Organism: Candidatus Woesearchaeota archaeon, genome GCA_020343615.1 (Other_Archaea); 1 of 13 orthologous groups of one pathway present.

- CoaE, Dephospho-CoA kinase (COG0237; EC 2.7.1.24): JSW73_04260 (UCD03725.1, 182 aa), JSW73_05785 (UCD04013.1, 176 aa)
Not found in this genome: PanB (COG0413), PanE (COG1893), PanD (COG0853), GadA (COG0076), PanC (COG0414), aPPS (COG1701), CoaA (COG1072), PanK (COG5146), PoK (COG1829), CoaBC (COG0452), CoaD (COG0669), CAB4 (COG1019)

Pathway or system: Pantothenate/CoA biosynthesis.
